3-chlorotoluene degradation II in Minicystis rosea
Subsystem of Minicystis-rosea (paromita98/RECONSTRUCTION-OF-GENOME-SCALE-METABOLIC-MODEL), a genome-scale metabolic model of Minicystis rosea. It holds 14 reactions and 12 genes.

- H2O + NAD + p-Hydroxybenzaldehyde ⇌ 2 H+ + NADH + 4-Hydroxybenzoate in the cytosol. 4-hydroxybenzaldehyde:NAD+ oxidoreductase (EC 1.2.1.28), encoded by NZ_CP016211_1_13020387_13018873 or NZ_CP016211_1_15517310_15515865 or NZ_CP016211_1_6107594_6108952 or NZ_CP016211_1_6728941_6727532. KEGG R01293; MetaNetX MNXR105209.
- NAD + Phenylcarbinol ⇌ H+ + NADH + Benzaldehyde in the cytosol. Aromatic alcohol:NAD+ oxidoreductase (EC 1.1.1.90), encoded by NZ_CP016211_1_13302385_13303479. KEGG R01487, R01763; MetaNetX MNXR96362.
- H2O + NAD + Benzaldehyde ⇌ 2 H+ + NADH + Benzoate in the cytosol. Benzaldehyde:NAD+ oxidoreductase (EC 1.2.1.29), encoded by NZ_CP016211_1_15517310_15515865 or NZ_CP016211_1_2927564_2926212 or NZ_CP016211_1_3965251_3966504 or NZ_CP016211_1_6107717_6108952 or NZ_CP016211_1_6728974_6727532. KEGG R01419, R01486; MetaNetX MNXR96365.
- H+ + NADH + Cyclohexanone ⇌ NAD + Hexalin in the cytosol. cyclohexanol:NAD+ oxidoreductase (EC 1.1.1.90), encoded by NZ_CP016211_1_13302385_13303479. KEGG R02229; MetaNetX MNXR107392.
- NAD + 2-phenylethanol ⇌ H+ + NADH + alpha-Tolualdehyde in the cytosol. Phenylethylalcohol:NAD+ oxidoreductase (EC 1.1.1.90), encoded by NZ_CP016211_1_3667514_3666414. KEGG R02611; MetaNetX MNXR95722.
- NAD + Tyrosol ⇌ H+ + NADH + 4-Hydroxyphenylacetaldehyde in the cytosol. 4-Hydroxyphenylethanol:NAD+ oxidoreductase (EC 1.1.1.90), encoded by NZ_CP016211_1_3667514_3666414. KEGG R04304; MetaNetX MNXR108795.
- NAD + p-Cumic alcohol ⇌ H+ + NADH + Cuminaldehyde in the cytosol. p-Cumic alcohol:NAD+ oxidoreductase (EC 1.1.1.90), encoded by NZ_CP016211_1_13302385_13303479. KEGG R05232; MetaNetX MNXR109408.
- NAD + 4-Tolylcarbinol ⇌ H+ + NADH + p-Tolualdehyde in the cytosol. 4-Methylbenzyl alcohol:NAD+ oxidoreductase (EC 1.1.1.90), encoded by NZ_CP016211_1_13302385_13303479. KEGG R05282; MetaNetX MNXR95030.
- H2O + NADP + p-Tolualdehyde ⇌ 2 H+ + NADPH + Toluate in the cytosol. p-Methylbenzaldehyde:NADP+ oxidoreductase (EC 1.2.1.7), encoded by NZ_CP016211_1_15299171_15297720 or NZ_CP016211_1_15517310_15515865 or NZ_CP016211_1_2847143_2848453 or NZ_CP016211_1_3965251_3966504 or NZ_CP016211_1_6107594_6108952. KEGG R05289; MetaNetX MNXR109459.
- NAD + 3-methylbenzylalcohol ⇌ H+ + NADH + m-Tolualdehyde in the cytosol. Benzyl alcohol dehydrogenase (EC 1.1.1.90), encoded by NZ_CP016211_1_13302385_13303479. KEGG R05347; MetaNetX MNXR94914.
- H2O + NADP + m-Tolualdehyde ⇌ 2 H+ + NADPH + m-toluate in the cytosol. rxn03935 (EC 1.2.1.7), encoded by NZ_CP016211_1_15299171_15297720 or NZ_CP016211_1_15517310_15515865 or NZ_CP016211_1_2847143_2848453 or NZ_CP016211_1_3965251_3966504 or NZ_CP016211_1_6107594_6108952. KEGG R05664; MetaNetX MNXR109746.
- NAD + 2-Methylbenzyl alcohol ⇌ H+ + NADH + o-Tolualdehyde in the cytosol. rxn03650 (EC 1.1.1.90), encoded by NZ_CP016211_1_13302385_13303479. KEGG R05348; MetaNetX MNXR109500.
- H2O + NADP + o-Tolualdehyde ⇌ 2 H+ + NADPH + o-Toluate in the cytosol. rxn03934 (EC 1.2.1.7), encoded by NZ_CP016211_1_15299171_15297720 or NZ_CP016211_1_15517310_15515865 or NZ_CP016211_1_2847143_2848453 or NZ_CP016211_1_3965251_3966504 or NZ_CP016211_1_6107594_6108952. KEGG R05663; MetaNetX MNXR109745.
- H2O + NAD + 3-Hydroxybenzaldehyde ⇌ 2 H+ + NADH + 3-Hydroxybenzoate in the cytosol. 3-hydroxybenzaldehyde:NAD+ oxidoreductase (EC 1.2.1.28), encoded by NZ_CP016211_1_13020387_13018873 or NZ_CP016211_1_15517310_15515865 or NZ_CP016211_1_6107594_6108952 or NZ_CP016211_1_6728941_6727532. KEGG R07667; MetaNetX MNXR111262.

Genes: NZ_CP016211_1_13020387_13018873, NZ_CP016211_1_15517310_15515865, NZ_CP016211_1_6107594_6108952, NZ_CP016211_1_6728941_6727532, NZ_CP016211_1_2927564_2926212, NZ_CP016211_1_3965251_3966504, NZ_CP016211_1_6107717_6108952, NZ_CP016211_1_6728974_6727532, NZ_CP016211_1_13302385_13303479, NZ_CP016211_1_3667514_3666414, NZ_CP016211_1_15299171_15297720, NZ_CP016211_1_2847143_2848453